Photosynthesis > photophosphorylation > cytochrome b6/f complex > assembly > assembly factor (DAC)
Erigeron canadensis, MapMan bin assignment (PLAZA 5.0)

Identifier: 1.1.2.9.6
Parent bin: Photosynthesis > photophosphorylation > cytochrome b6/f complex > assembly

Genes assigned to this bin (1):
- ECA232G1431
